Pentose phosphate pathway in Aggregatibacter actinomycetemcomitans 4S

Genome GCF_023518055.1 (Gammaproteobacteria); 7 of 8 orthologous groups present.

- Zwf, Glucose-6-phosphate dehydrogenase (COG0364; EC 1.1.1.49): LIN98_RS03300 (WP_005569968.1, 494 aa)
  D-glucose 6-phosphate + NADP(+) = 6-phospho-D-glucono-1,5-lactone + NADPH + H(+)
- Pgl, 6-phosphogluconolactonase (COG0363; EC 3.1.1.31): LIN98_RS03305 (WP_005545111.1, 232 aa), LIN98_RS08470 (WP_005566546.1, 267 aa)
  6-phospho-D-glucono-1,5-lactone + H2O = 6-phospho-D-gluconate + H(+)
- Gnd, 6-phosphogluconate dehydrogenase (COG0362; EC 1.1.1.44): LIN98_RS03330 (WP_005569647.1, 484 aa)
  6-phospho-D-gluconate + NADP(+) = D-ribulose 5-phosphate + CO2 + NADPH
- Rpe, Ribulose-5-phosphate 3-epimerase (COG0036; EC 5.1.3.1): LIN98_RS02595 (WP_005544839.1, 224 aa)
  D-ribulose 5-phosphate = D-xylulose 5-phosphate
- RpiA, Ribose 5-phosphate isomerase A (COG0120; EC 5.3.1.6): LIN98_RS05530 (WP_005539288.1, 218 aa)
  aldehydo-D-ribose 5-phosphate = D-ribulose 5-phosphate
- TktA, Transketolase (COG0021; EC 2.2.1.1): LIN98_RS02085 (WP_249856140.1, 665 aa)
  D-sedoheptulose 7-phosphate + D-glyceraldehyde 3-phosphate = aldehydo-D-ribose 5-phosphate + D-xylulose 5-phosphate
- TalB, Transaldolase (COG0176; EC 2.2.1.2): LIN98_RS02080 (WP_005571405.1, 317 aa)
  D-sedoheptulose 7-phosphate + D-glyceraldehyde 3-phosphate = D-erythrose 4-phosphate + beta-D-fructose 6-phosphate
Not found in this genome: RpiB (COG0698)
